# CDKN2A
Organism: Homo sapiens

Predicted complexes listed under this subunit:
1. CDKN2A, ZNF408 [hu.MAP3]
2. CDKN2A, ZNF408 [hu.MAP3]
3. ZNF646, CDKN2A, ZNF408, MYNN, CRIM1 [hu.MAP3]
4. ZNF646, CDKN2A, ZNF408, MYNN, CRIM1 [hu.MAP3]